A KEGG organism pathway
Organism: Ovis canadensis (bighorn sheep) (Eukaryotes > Animals > Mammals > Artiodactyla)
Projected from a reference pathway through KEGG orthologs, so not all of it need apply to this organism.
Only part of this genome's gene assignments is listed here.

## Reactions
* L-Tyrosine => L-Tyrosyl-tRNA(Tyr). ATP + L-Tyrosine + tRNA(Tyr) <=> AMP + Diphosphate + L-Tyrosyl-tRNA(Tyr) (R02918, EC 6.1.1.1). Catalysed by tyrosyl-tRNA synthetase: YARS1 (138434274), YARS2 (138437671).
* L-Arginine => L-Arginyl-tRNA(Arg). ATP + L-Arginine + tRNA(Arg) <=> AMP + Diphosphate + L-Arginyl-tRNA(Arg) (R03646, EC 6.1.1.19). Catalysed by arginyl-tRNA synthetase: RARS1 (138440476), RARS2 (138444824).
* L-Asparagine => L-Asparaginyl-tRNA(Asn). ATP + L-Asparagine + tRNA(Asn) <=> AMP + Diphosphate + L-Asparaginyl-tRNA(Asn) (R03648, EC 6.1.1.22). Catalysed by asparaginyl-tRNA synthetase: NARS2 (138426408), NARS1 (138428332).
* L-Asparaginyl-tRNA(Asn) => L-Aspartyl-tRNA(Asn). L-Asparaginyl-tRNA(Asn) + L-Glutamate + Orthophosphate + ADP <=> L-Aspartyl-tRNA(Asn) + L-Glutamine + ATP + H2O (R04212, EC 6.3.5.6). Catalysed by aspartyl-tRNA(Asn)/glutamyl-tRNA(Gln) amidotransferase subunit B: GATB (138422164).
* L-Glutamine => Glutaminyl-tRNA. ATP + L-Glutamine + tRNA(Gln) <=> AMP + Diphosphate + Glutaminyl-tRNA (R03652, EC 6.1.1.18). Catalysed by glutaminyl-tRNA synthetase: QARS1 (138424881).
* Glutaminyl-tRNA => L-Glutamyl-tRNA(Gln). Glutaminyl-tRNA + L-Glutamate + Orthophosphate + ADP <=> L-Glutamyl-tRNA(Gln) + L-Glutamine + ATP + H2O (R03905, EC 6.3.5.7). Catalysed by aspartyl-tRNA(Asn)/glutamyl-tRNA(Gln) amidotransferase subunit B: GATB.
* Glycine => Glycyl-tRNA(Gly). ATP + Glycine + tRNA(Gly) <=> AMP + Diphosphate + Glycyl-tRNA(Gly) (R03654, EC 6.1.1.14). Catalysed by glycyl-tRNA synthetase: GARS1 (138439363).
* L-Lysine => L-Lysyl-tRNA. ATP + L-Lysine + tRNA(Lys) <=> AMP + Diphosphate + L-Lysyl-tRNA (R03658, EC 6.1.1.6). Catalysed by lysyl-tRNA synthetase, class II: KARS1 (138418357).
* L-Methionyl-tRNA + 10-Formyltetrahydrofolate <=> Tetrahydrofolate + N-Formylmethionyl-tRNA (R03940, EC 2.1.2.9). Catalysed by methionyl-tRNA formyltransferase: MTFMT (138443308).
* L-Phenylalanine => L-Phenylalanyl-tRNA(Phe). ATP + L-Phenylalanine + tRNA(Phe) <=> AMP + Diphosphate + L-Phenylalanyl-tRNA(Phe) (R03660, EC 6.1.1.20). Catalysed by phenylalanyl-tRNA synthetase beta chain: FARSB (138432925).
* L-Proline => L-Prolyl-tRNA(Pro). ATP + L-Proline + tRNA(Pro) <=> AMP + Diphosphate + L-Prolyl-tRNA(Pro) (R03661, EC 6.1.1.15). Catalysed by prolyl-tRNA synthetase: PARS2 (138424325); bifunctional glutamyl/prolyl-tRNA synthetase: EPRS1 (138416362).
* L-Serine => L-Seryl-tRNA(Ser). ATP + L-Serine + tRNA(Ser) <=> AMP + Diphosphate + L-Seryl-tRNA(Ser) (R03662, EC 6.1.1.11). Catalysed by seryl-tRNA synthetase: SARS2 (138418849), SARS1 (138445326).
* L-Tryptophan => L-Tryptophanyl-tRNA(Trp). ATP + L-Tryptophan + tRNA(Trp) <=> AMP + Diphosphate + L-Tryptophanyl-tRNA(Trp) (R03664, EC 6.1.1.2). Catalysed by tryptophanyl-tRNA synthetase: WARS1 (138423641), WARS2 (138446911).
* L-Glutamate => L-Glutamyl-tRNA(Glu). tRNA(Glu) + L-Glutamate + ATP <=> L-Glutamyl-tRNA(Glu) + Diphosphate + AMP (R05578, EC 6.1.1.17). Catalysed by glutamyl-tRNA synthetase: EARS2 (138429153); bifunctional glutamyl/prolyl-tRNA synthetase: EPRS1.
* L-Serine => L-Seryl-tRNA(Sec). ATP + L-Serine + tRNA(Sec) <=> AMP + Diphosphate + L-Seryl-tRNA(Sec) (R08218, EC 6.1.1.11). Catalysed by seryl-tRNA synthetase: SARS2, SARS1.
* O-Phosphoseryl-tRNA(Sec) => L-Selenocysteinyl-tRNA(Sec). O-Phosphoseryl-tRNA(Sec) + Selenophosphoric acid + H2O <=> L-Selenocysteinyl-tRNA(Sec) + 2 Orthophosphate (R08224, EC 2.9.1.2). Catalysed by O-phospho-L-seryl-tRNASec:L-selenocysteinyl-tRNA synthase: SEPSECS (138442112).

## Other genes on the map
* TRNAR-UCG (138415710): tRNA-Arg [K14219]
* TRNAR-ACG (138426138): tRNA-Arg [K14219]
* TRNAR-UCG (138426331): tRNA-Arg [K14219]
* TRNAQ-UUG (138415652): tRNA Gln [K14223]
* TRNAQ-CUG (138415683): tRNA Gln [K14223]
* TRNAQ-UUG (138415708): tRNA Gln [K14223]
* TRNAQ-CUG (138426147): tRNA Gln [K14223]
* TRNAQ-UUG (138426189): tRNA Gln [K14223]
* TRNAQ-UUG (138426190): tRNA Gln [K14223]
* TRNAQ-CUG (138426233): tRNA Gln [K14223]
* TRNAQ-UUG (138426234): tRNA Gln [K14223]
* TRNAQ-CUG (138426258): tRNA Gln [K14223]
* TRNAQ-UUG (138426339): tRNA Gln [K14223]
* TRNAQ-CUG (138426340): tRNA Gln [K14223]
* TRNAR-UCG (138428039): tRNA Gln [K14223]
* TRNAQ-CUG (138431826): tRNA Gln [K14223]
* TRNAQ-CUG (138431833): tRNA Gln [K14223]
* TRNAQ-CUG (138432167): tRNA Gln [K14223]
* TRNAQ-CUG (138432180): tRNA Gln [K14223]
* TRNAQ-CUG (138432183): tRNA Gln [K14223]
* TRNAQ-CUG (138432184): tRNA Gln [K14223]
* TRNAQ-CUG (138432191): tRNA Gln [K14223]
* TRNAQ-CUG (138432196): tRNA Gln [K14223]
* TRNAQ-CUG (138432207): tRNA Gln [K14223]
* TRNAQ-CUG (138432218): tRNA Gln [K14223]
* TRNAQ-CUG (138432229): tRNA Gln [K14223]
* TRNAQ-CUG (138432240): tRNA Gln [K14223]
* TRNAQ-UUG (138432251): tRNA Gln [K14223]
* TRNAQ-CUG (138432311): tRNA Gln [K14223]
* TRNAQ-CUG (138444540): tRNA Gln [K14223]
* TRNAH-GUG (138426281): tRNA His [K14226]
* TRNAH-GUG (138431765): tRNA His [K14226]
* TRNAH-GUG (138431789): tRNA His [K14226]
* TRNAH-GUG (138431831): tRNA His [K14226]
* TRNAH-GUG (138432176): tRNA His [K14226]
* TRNAH-GUG (138432178): tRNA His [K14226]
* TRNAH-GUG (138432187): tRNA His [K14226]
* TRNAH-GUG (138432200): tRNA His [K14226]
* TRNAH-GUG (138432203): tRNA His [K14226]
* TRNAH-GUG (138432288): tRNA His [K14226]
* TRNAH-GUG (138435020): tRNA His [K14226]
* TRNAH-GUG (138444565): tRNA His [K14226]
* TRNAH-GUG (138444612): tRNA His [K14226]
* TRNAH-GUG (138444614): tRNA His [K14226]
* TRNAH-GUG (138445499): tRNA His [K14226]
* TRNAW-CCA (138415640): tRNA Trp [K14235]
* TRNAW-CCA (138415650): tRNA Trp [K14235]
* TRNAW-CCA (138415687): tRNA Trp [K14235]
* TRNAW-CCA (138415693): tRNA Trp [K14235]
* TRNAW-CCA (138426181): tRNA Trp [K14235]
* TRNAW-CCA (138426183): tRNA Trp [K14235]
* TRNAW-CCA (138429875): tRNA Trp [K14235]
* TRNAW-CCA (138431786): tRNA Trp [K14235]
* TRNAW-CCA (138438563): tRNA Trp [K14235]
* TRNAW-CCA (138931408): tRNA Trp [K14235]
* TRNASTOP-UCA (138419935): tRNA Sec [K14238]

The pathway described above: Aminoacyl-tRNA biosynthesis - Ovis canadensis (bighorn sheep)
KEGG pathway ocan00970
Class: Genetic Information Processing > Translation
